A KEGG organism pathway
Organism: Phocaeicola dorei HS1_L_1_B_010 (Prokaryotes > Bacteria > Bacteroidota > Phocaeicola)
The steps and any description are KEGG's general ones. This genome's genes are matched to them by orthology.

Interactions and regulation (reference wiring, genes placed by orthology)
  Key: -> activation, -| inhibition, => induced expression, =| repressed expression, --- binding, -+- dissociation, ..> indirect effect, -/- lost interaction, ... state change.
  Orthophosphate is linked to the complex of pstB + EL88_13885 [pstA] + EL88_13890 [pstC] + EL88_13895 [pstS] (relation type not given)
  Lipopolysaccharide is linked to the complex of EL88_06655 [wzt]/EL88_14775 [wzt] + EL88_06660 [wzm]/EL88_14780 [wzm] (relation type not given)
  Spermidine/Putrescine is linked to the complex of EL88_10615 [potA] + EL88_10610 [potB] + EL88_10605 [potC] + EL88_10600 [potD] (relation type not given)
  Molybdate is linked to EL88_07315 [modF] (relation type not given)
  Lipoprotein is linked to the complex of EL88_17135 [lolD] + EL88_12955 [lolC_E_F]/EL88_23845 [lolC_E_F] (relation type not given)
  Lipopolysaccharide is linked to the complex of EL88_21595 [lptB] + EL88_09100 [lptG] + EL88_16795 [lptF] (relation type not given)
  Betaine/Choline/L-Proline is linked to the complex of EL88_09680 [proV] + EL88_09685 [proW] + EL88_09690 [proX] (relation type not given)
  Phospholipid is linked to the complex of EL88_21605 [mlaF] + EL88_21600 [mlaE] + EL88_15825 [mlaD] (relation type not given)
  Zinc cation is linked to the complex of EL88_24740 [znuC] + EL88_18570 [znuB] + EL88_24735 [znuA] (relation type not given)
  AI-2/D-Ribose/D-Xylose is linked to EL88_21210 [rbsB] (relation type not given)

Genes
  EL88_07315: molybdenum ABC transporter ATP-binding protein [K05776]
  EL88_10600: spermidine/putrescine ABC transporter [K11069]
  EL88_10605: putrescine aminotransferase [K11070]
  EL88_10610: spermidine/putrescine ABC transporter permease [K11071]
  EL88_10615: spermidine/putrescine ABC transporter ATP-binding protein [K11072; EC 7.6.2.11]
  EL88_09690: glycine/betaine ABC transporter [K02002]
  EL88_09685: glycine/betaine ABC transporter [K02001]
  EL88_09680: ABC transporter ATP-binding protein [K02000; EC 7.6.2.9]
  EL88_15825: mammalian cell entry protein [K02067]
  EL88_21600: ABC transporter permease [K02066]
  EL88_21605: phosphonate ABC transporter ATP-binding protein [K02065]
  EL88_21210: sugar ABC transporter [K10439]
  EL88_13895: phosphate ABC transporter substrate-binding protein [K02040]
  EL88_13890: phosphate ABC transporter permease [K02037]
  EL88_13885: phosphate ABC transporter permease [K02038]
  pstB (EL88_13880): phosphate ABC transporter ATP-binding protein [K02036; EC 7.3.2.1]
  EL88_24735: zinc ABC transporter substrate-binding protein [K09815]
  EL88_18570: membrane protein [K09816]
  EL88_24740: zinc ABC transporter ATP-binding protein [K09817; EC 7.2.2.20]
  EL88_06660: ABC transporter permease [K09690]
  EL88_14780: ABC transporter permease [K09690]
  EL88_06655: ABC transporter ATP-binding protein [K09691; EC 7.5.2.14]
  EL88_14775: ABC transporter ATP-binding protein [K09691; EC 7.5.2.14]
  EL88_12955: ABC transporter permease [K09808]
  EL88_23845: membrane protein [K09808]
  EL88_17135: lipoprotein ABC transporter ATP-binding protein [K09810; EC 7.6.2.-]
  EL88_16795: membrane protein [K07091]
  EL88_09100: membrane protein [K11720]
  EL88_21595: ABC transporter [K06861; EC 7.5.2.5]
  EL88_00345: cell division protein FtsX [K09811]
  EL88_12915: phosphonate ABC transporter ATP-binding protein [K09812]
  EL88_05470: ABC transporter ATP-binding protein [K14698; EC 7.-.-.-]
  EL88_05480: ABC transporter ATP-binding protein [K14699; EC 7.-.-.-]
  EL88_24560: antibiotic ABC transporter ATP-binding protein [K11085; EC 7.5.2.6]
  EL88_00070: peptidase C39 [K20344]

This pathway is ABC transporters - Phocaeicola dorei HS1_L_1_B_010.
KEGG pathway bdo02010
Class: Environmental Information Processing > Membrane transport
